Clade-specific metabolism > Brassicaceae > glucosinolate biosynthesis > benzenic and indolic core structure > tryptophan N-monooxygenase
Brassica rapa, MapMan bin assignment (PLAZA 5.0)

Identifier: 30.1.1.6.2
Parent bin: Clade-specific metabolism > Brassicaceae > glucosinolate biosynthesis > benzenic and indolic core structure

Genes assigned to this bin (3):
- BraA01t00085Z
- BraA03t15631Z
- BraA04t17315Z
